Organism: Lacticaseibacillus pantheris DSM 15945 = JCM 12539 = NBRC 106106. Proteins placed by automatic annotation (unreviewed entries).

Sub-pathway: CTP from cytidine
Step 1 of 3: uridine/cytidine kinase (EC 2.7.1.48). Genes: udk (FC50_GL000506, A0A0R1U5V8)
  cytidine + ATP = CMP + ADP + H(+) [RHEA:24674]
  uridine + ATP = UMP + ADP + H(+) [RHEA:16825]

Pathway: CTP biosynthesis via salvage pathway (pyrimidine metabolism) in Lacticaseibacillus pantheris DSM 15945 = JCM 12539 = NBRC 106106.
